# Lipid metabolism > fatty acid biosynthesis > fatty acid desaturation > delta-9 stearoyl-ACP desaturase

Organism: Setaria viridis
Source: MapMan bin assignment (PLAZA 5.0)

Genes assigned to this bin (9):
LOC117855898 LOC117836409 LOC117837218 LOC117851903 LOC117842355 LOC117863447 LOC117854782 LOC117851941 LOC117840820

Identifier: 5.1.7.2
Parent bin: Lipid metabolism > fatty acid biosynthesis > fatty acid desaturation
